# Protein modification > phosphorylation > protein kinase (Aurora)

Organism: Secale cereale
Source: MapMan bin assignment (PLAZA 5.0)

Genes assigned to this bin (4):
GWHGASIY004092 GWHGASIY013650 GWHGASIY013652 GWHGASIY028445

Identifier: 18.4.7
Parent bin: Protein modification > phosphorylation
